L-tryptophan biosynthesis in Nonomuraea soli

Class: Amino-acid biosynthesis. Proteins placed by automatic annotation (unreviewed entries).

Sub-pathway: L-tryptophan from chorismate
Step 1 of 5: anthranilate synthase (EC 4.1.3.27). Genes: HNR30_007652 (A0A7W0HUZ6)
  chorismate + L-glutamine = anthranilate + pyruvate + L-glutamate + H(+) [RHEA:21732]
Step 2 of 5: anthranilate phosphoribosyltransferase (EC 2.4.2.18). Genes: trpD (HNR30_000796, A0A7W0CE29), trpD (HNR30_006737, A0A7W0CQ95)
  N-(5-phospho-beta-D-ribosyl)anthranilate + diphosphate = 5-phospho-alpha-D-ribose 1-diphosphate + anthranilate [RHEA:11768]
Step 3 of 5: phosphoribosylanthranilate isomerase (EC 5.3.1.24). Genes: trpF (HNR30_002388, A0A7W0CHF5)
  N-(5-phospho-beta-D-ribosyl)anthranilate = 1-(2-carboxyphenylamino)-1-deoxy-D-ribulose 5-phosphate [RHEA:21540]
Step 4 of 5: indole-3-glycerol-phosphate synthase (EC 4.1.1.48). Genes: trpC (HNR30_001108, A0A7W0CEN5)
  1-(2-carboxyphenylamino)-1-deoxy-D-ribulose 5-phosphate + H(+) = (1S,2R)-1-C-(indol-3-yl)glycerol 3-phosphate + CO2 + H2O [RHEA:23476]
Step 5 of 5: tryptophan synthase (EC 4.2.1.20). Genes: trpB (HNR30_001109, A0A7W0CEQ0), trpA (HNR30_001110, A0A7W0CF01), trpB (HNR30_004768, A0A7W0HS14)
  (1S,2R)-1-C-(indol-3-yl)glycerol 3-phosphate + L-serine = D-glyceraldehyde 3-phosphate + L-tryptophan + H2O [RHEA:10532]
